Chorismate biosynthesis in Rhodoglobus vestalii

Class: Metabolic intermediate biosynthesis. Proteins placed by automatic annotation (unreviewed entries).

Sub-pathway: chorismate from D-erythrose 4-phosphate and phosphoenolpyruvate
Step 1 of 7: 3-deoxy-7-phosphoheptulonate synthase (EC 2.5.1.54). Genes: FB472_0276 (A0A8H2K411)
  D-erythrose 4-phosphate + phosphoenolpyruvate + H2O = 7-phospho-2-dehydro-3-deoxy-D-arabino-heptonate + phosphate [RHEA:14717]
Step 2 of 7: 3-dehydroquinate synthase (EC 4.2.3.4). Genes: aroB (FB472_0097, A0A8H2PX97)
  7-phospho-2-dehydro-3-deoxy-D-arabino-heptonate = 3-dehydroquinate + phosphate [RHEA:21968]
Step 3 of 7: 3-dehydroquinate dehydratase (EC 4.2.1.10). Genes: aroQ (FB472_0098, A0A8H2PWR4)
  3-dehydroquinate = 3-dehydroshikimate + H2O [RHEA:21096]
Step 5 of 7: shikimate kinase (EC 2.7.1.71). Genes: aroK (FB472_0096, A0A8H2PTJ2)
  shikimate + ATP = 3-phosphoshikimate + ADP + H(+) [RHEA:13121]
Step 6 of 7: 3-phosphoshikimate 1-carboxyvinyltransferase (EC 2.5.1.19). Genes: aroA (FB472_0628, A0A8H2K2U6)
  3-phosphoshikimate + phosphoenolpyruvate = 5-O-(1-carboxyvinyl)-3-phosphoshikimate + phosphate [RHEA:21256]
Step 7 of 7: chorismate synthase (EC 4.2.3.5). Genes: aroC (FB472_0095, A0A8H2PSW2)
  5-O-(1-carboxyvinyl)-3-phosphoshikimate = chorismate + phosphate [RHEA:21020]
